Organism: Siminovitchia fortis. Proteins placed by automatic annotation (unreviewed entries).

Sub-pathway: iminoaspartate from L-aspartate (oxidase route)
Step 1 of 1: L-aspartate oxidase (EC 1.4.3.16). Genes: nadB (D4N35_012250, A0A443INU9)
  L-aspartate + O2 = iminosuccinate + H2O2 [RHEA:25876]

Sub-pathway: nicotinate D-ribonucleotide from nicotinate
Step 1 of 1: nicotinate phosphoribosyltransferase (EC 6.3.4.21). Genes: D4N35_010255 (A0A443IRR4)
  5-phospho-alpha-D-ribose 1-diphosphate + nicotinate + ATP + H2O = nicotinate beta-D-ribonucleotide + ADP + phosphate + diphosphate [RHEA:36163]
Step 1 of 1: nicotinate phosphoribosyltransferase (EC 6.3.4.21); nicotinate-nucleotide diphosphorylase (carboxylating) (EC 2.4.2.19). Genes: D4N35_010515 (A0A443IS47)
  5-phospho-alpha-D-ribose 1-diphosphate + nicotinate + ATP + H2O = nicotinate beta-D-ribonucleotide + ADP + phosphate + diphosphate [RHEA:36163]
  nicotinate beta-D-ribonucleotide + CO2 + diphosphate = quinolinate + 5-phospho-alpha-D-ribose 1-diphosphate + 2 H(+) [RHEA:12733]

Sub-pathway: quinolinate from L-kynurenine
Step 2 of 3: kynureninase (EC 3.7.1.3). Genes: kynU (D4N35_007975, A0A443IUU9)
  3-hydroxy-L-kynurenine + H2O = 3-hydroxyanthranilate + L-alanine + H(+) [RHEA:25143]
  L-kynurenine + H2O = anthranilate + L-alanine + H(+) [RHEA:16813]

Sub-pathway: quinolinate from iminoaspartate
Step 1 of 1: quinolinate synthase (EC 2.5.1.72). Genes: nadA (D4N35_012240, A0A443IQ09)
  iminosuccinate + dihydroxyacetone phosphate = quinolinate + phosphate + 2 H2O + H(+) [RHEA:25888]

Sub-pathway: nicotinate D-ribonucleotide from quinolinate
Step 1 of 1: nicotinate-nucleotide diphosphorylase (carboxylating) (EC 2.4.2.19). Genes: nadC (D4N35_012245, A0A443INY7)
  nicotinate beta-D-ribonucleotide + CO2 + diphosphate = quinolinate + 5-phospho-alpha-D-ribose 1-diphosphate + 2 H(+) [RHEA:12733]

Sub-pathway: deamido-NAD(+) from nicotinate D-ribonucleotide
Step 1 of 1: nicotinate-nucleotide adenylyltransferase (EC 2.7.7.18). Genes: nadD (D4N35_001195, A0A443J4D9)
  nicotinate beta-D-ribonucleotide + ATP + H(+) = deamido-NAD(+) + diphosphate [RHEA:22860]

Sub-pathway: NAD(+) from deamido-NAD(+) (ammonia route)
Step 1 of 1: NAD(+) synthase (EC 6.3.1.5). Genes: nadE (D4N35_010260, A0A443IT27)
  deamido-NAD(+) + NH4(+) + ATP = AMP + diphosphate + NAD(+) + H(+) [RHEA:21188]

Pathway: NAD(+) biosynthesis (cofactor biosynthesis) in Siminovitchia fortis.
